UDP-N-acetyl-alpha-D-glucosamine biosynthesis in Pannonibacter tanglangensis

Class: Nucleotide-sugar biosynthesis. Proteins placed by automatic annotation (unreviewed entries).

Sub-pathway: UDP-N-acetyl-alpha-D-glucosamine from N-acetyl-alpha-D-glucosamine 1-phosphate
Step 1 of 1: UDP-N-acetylglucosamine diphosphorylase (EC 2.7.7.23); glucosamine-1-phosphate N-acetyltransferase (EC 2.3.1.157). Genes: glmU (GWI72_05725, A0A7X5F0Y8)
  N-acetyl-alpha-D-glucosamine 1-phosphate + UTP + H(+) = UDP-N-acetyl-alpha-D-glucosamine + diphosphate [RHEA:13509]
  alpha-D-glucosamine 1-phosphate + acetyl-CoA = N-acetyl-alpha-D-glucosamine 1-phosphate + CoA + H(+) [RHEA:13725]
